Plastid glycolysis

Organism: Glycine max
Source: Plant Reactome R-GMA-1119424; GO: glycolytic process (GO:0006096)

Inferred computationally, by protein orthology, from the curated rice pathway; names of forms and residue numbers follow that pathway's proteins.

Parent pathway: Carbohydrate metabolism

Steps, following the curated links (steps without a link are placed after those that make their inputs):

Reaction 1: dihydroxyacetone phosphate <=> D-glyceraldehyde 3-phosphate [plastid]
DHAP -> GA3P
Takes place in: plastid stroma
Catalysed by: Homologues of triosephosphate isomerase (LOC_OS09G36450.1), triose-phosphate isomerase activity (EC 5.3.1.1)
Where:
  DHAP = glycerone phosphate(2-)
  GA3P = D-glyceraldehyde 3-phosphate(2-)
  Homologues of triosephosphate isomerase (LOC_OS09G36450.1) = any of LOC100798459, LOC100812398, LOC100819824, LOC100799358
Leads to: step 2

Reaction 2: D-glyceraldehyde 3-phosphate + NADP+ + orthophosphate <=> 1,3-bisphospho-D-glycerate + NADPH + H+ [plastid]
GA3P + NADP+ + Pi -> 1,3-Bisphospho-D-glycerate + NADPH + H+
Takes place in: plastid stroma
Catalysed by: GAPDH complex, glyceraldehyde-3-phosphate dehydrogenase (NADP+) (phosphorylating) activity (EC 1.2.1.13)
Where:
  1,3-Bisphospho-D-glycerate = 3-phosphonato-D-glyceroyl phosphate(4-)
  GAPDH complex = complex of 2 Homologues of GAPA (LOC_OS04G38600.1), 2 Homologues of GAPB (LOC_Os03g03720)
  Homologues of GAPA (LOC_OS04G38600.1) = any of LOC100815649, GLYMA_16G150200, LOC732655, GLYMA_02G068800
  Homologues of GAPB (LOC_Os03g03720) = any of GLYMA_12G161000, LOC100806482, LOC732571

Reaction 3: alpha-D-glucose + ATP => alpha-D-glucose 6-phosphate + ADP [plastid]
Glc + ATP -> Glc6P + ADP
Takes place in: plastid stroma
Catalysed by: Homologues of HXK4, hexokinase activity (EC 2.7.1.1)
Where:
  Glc = alpha-D-glucose
  Glc6P = alpha-D-glucose 6-phosphate(2-)
  Homologues of HXK4 = any of GLYMA_14G218800, LOC100817266

Genes (13): GLYMA_02G068800, GLYMA_12G161000, GLYMA_14G218800, GLYMA_16G150200, LOC100798459, LOC100799358, LOC100806482, LOC100812398, LOC100815649, LOC100817266, LOC100819824, LOC732571, LOC732655